Polypeptide chain elongation in Rubinisphaera brasiliensis DSM 5305

Class: Protein biosynthesis. Proteins placed by automatic annotation (unreviewed entries).

Other members. Genes: efp (Plabr_0676, F0SG14)
